One subsystem of Photobacterium_phosphoreum_MAG_02_testmultiplegenomes (TheMEMOLab/SalmonMicrobialGenomeAtlas_SMGA), a genome-scale metabolic model of Photobacterium phosphoreum: 9 reactions and 8 genes.

1. 4-amino-2-methyl-5-phosphomethylpyrimidine synthetase
   5-amino-1-(5-phospho-D-ribosyl)imidazole + H2O + NAD+ → 4-Amino-2-methyl-5-phosphomethylpyrimidine + 2 Formate + 3 H+ + NADH  (cytosol)
   Genes: Photobacterium_phosphoreum_MAG_02__testmultiplegenomes.RAST.CDS.2902

2. phosphomethylpyrimidine kinase, EC 2.7.4.7
   4-Amino-2-methyl-5-phosphomethylpyrimidine + ATP → 2-Methyl-4-amino-5-hydroxymethylpyrimidine diphosphate + ADP  (cytosol)
   Genes: Photobacterium_phosphoreum_MAG_02__testmultiplegenomes.RAST.CDS.1364

3. thiamine-phosphate diphosphorylase, EC 2.5.1.3
   2-Methyl-4-amino-5-hydroxymethylpyrimidine diphosphate + 4-Methyl-5-(2-phosphoethyl)-thiazole + H+ → Diphosphate + Thiamin monophosphate  (cytosol)
   Genes: Photobacterium_phosphoreum_MAG_02__testmultiplegenomes.RAST.CDS.2901 or Photobacterium_phosphoreum_MAG_02__testmultiplegenomes.RAST.CDS.1358

4. thiamine-phosphate kinase, EC 2.7.4.16
   ATP + Thiamin monophosphate → ADP + Thiamine diphosphate  (cytosol)
   Genes: Photobacterium_phosphoreum_MAG_02__testmultiplegenomes.RAST.CDS.2078

5. 4-amino-2-methyl-5-phosphomethylpyrimidine synthetase
   5-amino-1-(5-phospho-D-ribosyl)imidazole + S-Adenosyl-L-methionine → 4-Amino-2-methyl-5-phosphomethylpyrimidine + carbon monoxide + 5-Deoxyadenosine + Formate + 2 H+ + L-methionine  (cytosol)
   Genes: Photobacterium_phosphoreum_MAG_02__testmultiplegenomes.RAST.CDS.2902

6. thiamine kinase, EC 2.7.1.89
   ATP + Thiamin → ADP + H+ + Thiamin monophosphate  (cytosol)
   Genes: Photobacterium_phosphoreum_MAG_02__testmultiplegenomes.RAST.CDS.4684

7. thiaminase, EC 3.5.99.2
   H2O + Thiamin → 4-Amino-5-hydroxymethyl-2-methylpyrimidine + 4-Methyl-5-(2-hydroxyethyl)-thiazole + H+  (cytosol)
   Genes: Photobacterium_phosphoreum_MAG_02__testmultiplegenomes.RAST.CDS.1360

8. hydroxymethylpyrimidine kinase (ATP), EC 2.7.1.49
   4-Amino-5-hydroxymethyl-2-methylpyrimidine + ATP → 4-Amino-2-methyl-5-phosphomethylpyrimidine + ADP + H+  (cytosol)
   Genes: Photobacterium_phosphoreum_MAG_02__testmultiplegenomes.RAST.CDS.1364

9. hydroxyethylthiazole kinase, EC 2.7.1.50
   4-Methyl-5-(2-hydroxyethyl)-thiazole + ATP → 4-Methyl-5-(2-phosphoethyl)-thiazole + ADP + H+  (cytosol)
   Genes: Photobacterium_phosphoreum_MAG_02__testmultiplegenomes.RAST.CDS.1359

Subsystem: Thiamine metabolism